Organism: Neolewinella aurantiaca. Proteins placed by automatic annotation (unreviewed entries).

Sub-pathway: phosphatidylethanolamine from CDP-diacylglycerol
Step 2 of 2: phosphatidylserine decarboxylase (EC 4.1.1.65). Genes: psd (FUA23_01555, A0A5C7G0Y0)
  a 1,2-diacyl-sn-glycero-3-phospho-L-serine + H(+) = a 1,2-diacyl-sn-glycero-3-phosphoethanolamine + CO2 [RHEA:20828]

Pathway: phosphatidylethanolamine biosynthesis (phospholipid metabolism) in Neolewinella aurantiaca.
